Fluorobenzoate degradation - Pseudomonas putida DOT-T1E
KEGG pathway ppx00364
Organism: Pseudomonas putida DOT-T1E (Prokaryotes > Bacteria > other Gammaproteobacteria > Pseudomonas)
The steps and any description are KEGG's general ones. This genome's genes are matched to them by orthology.
Class: Metabolism > Xenobiotics biodegradation and metabolism

## Reactions
* 2-Fluorobenzoate => 2-Fluorocyclohexadiene-cis,cis-1,2-diol-1-carboxylate. 2-Fluorobenzoate + NADH + H+ + Oxygen <=> 2-Fluorocyclohexadiene-cis,cis-1,2-diol-1-carboxylate + NAD+ (R08100, EC 1.14.12.10). Catalysed by benzoate/toluate 1,2-dioxygenase subunit alpha: benA (T1E_1063); benzoate/toluate 1,2-dioxygenase subunit beta: benB (T1E_1062); benzoate/toluate 1,2-dioxygenase reductase component: benC (T1E_1061).
* 2-Fluorobenzoate => 6-Fluorocyclohexadiene-cis,cis-1,2-diol-1-carboxylate. 2-Fluorobenzoate + NADH + H+ + Oxygen <=> 6-Fluorocyclohexadiene-cis,cis-1,2-diol-1-carboxylate + NAD+ (R08101, EC 1.14.12.10). Catalysed by benzoate/toluate 1,2-dioxygenase subunit alpha: benA; benzoate/toluate 1,2-dioxygenase subunit beta: benB; benzoate/toluate 1,2-dioxygenase reductase component: benC.
* 3-Fluorocatechol => 2-Fluoro-cis,cis-muconate. 3-Fluorocatechol + Oxygen <=> 2-Fluoro-cis,cis-muconate (R08114, EC 1.13.11.1). Catalysed by catechol 1,2-dioxygenase: catA (T1E_1057), T1E_5511, T1E_5505, T1E_1746.
* 5-Fluoromuconolactone => 2-Maleylacetate. 5-Fluoromuconolactone + H2O <=> 2-Maleylacetate + Hydrofluoric acid (R08120, EC 3.1.1.45). Catalysed by carboxymethylenebutenolidase: T1E_4240.
* 4-Fluorocatechol => 3-Fluoro-cis,cis-muconate. 4-Fluorocatechol + Oxygen <=> 3-Fluoro-cis,cis-muconate (R08115, EC 1.13.11.1). Catalysed by catechol 1,2-dioxygenase: catA, T1E_5511, T1E_5505, T1E_1746.
* 3-Fluoro-cis,cis-muconate <=> 4-Fluoromuconolactone (R08116, EC 5.5.1.1). Catalysed by muconate cycloisomerase: T1E_1744, T1E_5503.
* 4-Fluoromuconolactone => 2-Maleylacetate. 4-Fluoromuconolactone + H2O <=> 2-Maleylacetate + Hydrofluoric acid (R08121, EC 3.1.1.45). Catalysed by carboxymethylenebutenolidase: T1E_4240.
* 3-Fluorobenzoate => 3-Fluorocyclohexadiene-cis,cis-1,2-diol-1-carboxylate. 3-Fluorobenzoate + NADH + Oxygen + H+ <=> 3-Fluorocyclohexadiene-cis,cis-1,2-diol-1-carboxylate + NAD+ (R08108, EC 1.14.12.10). Catalysed by benzoate/toluate 1,2-dioxygenase subunit alpha: benA; benzoate/toluate 1,2-dioxygenase subunit beta: benB; benzoate/toluate 1,2-dioxygenase reductase component: benC.
* 3-Fluorocyclohexadiene-cis,cis-1,2-diol-1-carboxylate => 3-Fluorocatechol. 3-Fluorocyclohexadiene-cis,cis-1,2-diol-1-carboxylate + NAD+ <=> 3-Fluorocatechol + NADH + CO2 + H+ (R08111, EC 1.3.1.25). Catalysed by dihydroxycyclohexadiene carboxylate dehydrogenase: benD (T1E_1059).
* 3-Fluorobenzoate => 5-Fluorocyclohexadiene-cis,cis-1,2-diol-1-carboxylate. 3-Fluorobenzoate + NADH + H+ + Oxygen <=> 5-Fluorocyclohexadiene-cis,cis-1,2-diol-1-carboxylate + NAD+ (R08109, EC 1.14.12.10). Catalysed by benzoate/toluate 1,2-dioxygenase subunit alpha: benA; benzoate/toluate 1,2-dioxygenase subunit beta: benB; benzoate/toluate 1,2-dioxygenase reductase component: benC.
* 5-Fluorocyclohexadiene-cis,cis-1,2-diol-1-carboxylate => 4-Fluorocatechol. 5-Fluorocyclohexadiene-cis,cis-1,2-diol-1-carboxylate + NAD+ <=> 4-Fluorocatechol + NADH + CO2 + H+ (R08112, EC 1.3.1.25). Catalysed by dihydroxycyclohexadiene carboxylate dehydrogenase: benD.
* 4-Fluorobenzoate => 4-Fluorocyclohexadiene-cis,cis-1,2-diol-1-carboxylate. 4-Fluorobenzoate + NADH + H+ + Oxygen <=> 4-Fluorocyclohexadiene-cis,cis-1,2-diol-1-carboxylate + NAD+ (R08110, EC 1.14.12.10). Catalysed by benzoate/toluate 1,2-dioxygenase subunit alpha: benA; benzoate/toluate 1,2-dioxygenase subunit beta: benB; benzoate/toluate 1,2-dioxygenase reductase component: benC.
* 4-Fluorocyclohexadiene-cis,cis-1,2-diol-1-carboxylate => 4-Fluorocatechol. 4-Fluorocyclohexadiene-cis,cis-1,2-diol-1-carboxylate + NAD+ <=> 4-Fluorocatechol + NADH + CO2 + H+ (R08113, EC 1.3.1.25). Catalysed by dihydroxycyclohexadiene carboxylate dehydrogenase: benD.
